Lipoate biosynthesis in Silicimonas algicola KC90

Genome GCF_003970735.1 (Alphaproteobacteria); 2 of 3 orthologous groups present.

- LipA, Lipoate synthase (COG0320; EC 2.8.1.8): EF888_RS11360 (WP_109758483.1, 320 aa)
  [[Fe-S] cluster scaffold protein carrying a second [4Fe-4S](2+) cluster] + N(6)-octanoyl-L-lysyl-[protein] + 2 oxidized [2Fe-2S]-[ferredoxin] + 2 S-adenosyl-L-methionine + 4 H(+) = [[Fe-S] cluster scaffold protein] + N(6)-[(R)-dihydrolipoyl]-L-lysyl-[protein] + 4 Fe(3+) + 2 hydrogen sulfide + 2 5'-deoxyadenosine + 2 L-methionine + 2 reduced [2Fe-2S]-[ferredoxin]
- LipB, Lipoate-protein ligase B (COG0321; EC 2.3.1.181): EF888_RS09635 (WP_109758798.1, 215 aa)
  octanoyl-[ACP] + L-lysyl-[protein] = N(6)-octanoyl-L-lysyl-[protein] + holo-[ACP] + H(+)
Not found in this genome: LplA (COG0095)
